# Protein homeostasis > ubiquitin-proteasome system > ubiquitin-fold protein deconjugation > RUB deconjugation > COP9 signalosome complex > component CSN5

Organism: Hordeum vulgare
Source: MapMan bin assignment (PLAZA 5.0)

Genes assigned to this bin (2):
- Horvu_MOREX_6H01G155700
- Horvu_MOREX_2H01G695200

Identifier: 19.2.3.3.1.5
Parent bin: Protein homeostasis > ubiquitin-proteasome system > ubiquitin-fold protein deconjugation > RUB deconjugation > COP9 signalosome complex
